Lipoprotein biosynthesis (N-acyl transfer) in Novipirellula herctigrandis

Class: Protein modification. Proteins placed by automatic annotation (unreviewed entries).

Member: apolipoprotein N-acyltransferase (EC 2.3.1.269). Genes: lnt (CA13_36270, A0A5C5Z536)
  N-terminal S-1,2-diacyl-sn-glyceryl-L-cysteinyl-[lipoprotein] + a glycerophospholipid = N-acyl-S-1,2-diacyl-sn-glyceryl-L-cysteinyl-[lipoprotein] + a 2-acyl-sn-glycero-3-phospholipid + H(+) [RHEA:48228]
